Protein neddylation in Cynara cardunculus var. scolymus

Class: Protein modification. Proteins placed by automatic annotation (unreviewed entries).

Other members. Genes: Ccrd_014386 (A0A103YDS6), Ccrd_010341 (A0A118K6V3)
